Organism: Tsukamurella conjunctivitidis. Proteins placed by automatic annotation (unreviewed entries).

Sub-pathway: iminoaspartate from L-aspartate (oxidase route)
Step 1 of 1: L-aspartate oxidase (EC 1.4.3.16). Genes: nadB (FK530_23335, A0A5C5RSE0)
  L-aspartate + O2 = iminosuccinate + H2O2 [RHEA:25876]

Sub-pathway: nicotinate D-ribonucleotide from nicotinate
Step 1 of 1: nicotinate phosphoribosyltransferase (EC 6.3.4.21). Genes: FK530_15160 (A0A5C5S0A0)
  5-phospho-alpha-D-ribose 1-diphosphate + nicotinate + ATP + H2O = nicotinate beta-D-ribonucleotide + ADP + phosphate + diphosphate [RHEA:36163]

Sub-pathway: nicotinate D-ribonucleotide from quinolinate
Step 1 of 1: nicotinate-nucleotide diphosphorylase (carboxylating) (EC 2.4.2.19). Genes: FK530_23330 (A0A5C5RR45)
  nicotinate beta-D-ribonucleotide + CO2 + diphosphate = quinolinate + 5-phospho-alpha-D-ribose 1-diphosphate + 2 H(+) [RHEA:12733]

Sub-pathway: deamido-NAD(+) from nicotinate D-ribonucleotide
Step 1 of 1: nicotinate-nucleotide adenylyltransferase (EC 2.7.7.18). Genes: nadD (FK530_08920, A0A5C5S4C0)
  nicotinate beta-D-ribonucleotide + ATP + H(+) = deamido-NAD(+) + diphosphate [RHEA:22860]

Sub-pathway: NAD(+) from deamido-NAD(+) (L-Gln route)
Step 1 of 1: NAD(+) synthase (glutamine-hydrolyzing) (EC 6.3.5.1). Genes: nadE (FK530_08190, A0A5C5S401)
  deamido-NAD(+) + L-glutamine + ATP + H2O = L-glutamate + AMP + diphosphate + NAD(+) + H(+) [RHEA:24384]

Not placed at a step:
Other members. Genes: nadA (FK530_23340, A0A5C5RQX8)

Pathway: NAD(+) biosynthesis (cofactor biosynthesis) in Tsukamurella conjunctivitidis.
